# Aminoacyl-tRNA biosynthesis - Helicobacter pylori 26695
KEGG pathway heo00970
Organism: Helicobacter pylori 26695 (Prokaryotes > Bacteria > Campylobacterota > Helicobacter)
Genes are placed on KEGG's reference pathway by orthology. The organism may not use every step.
Class: Genetic Information Processing > Translation

[Reactions]
L-Tyrosine => L-Tyrosyl-tRNA(Tyr). ATP + L-Tyrosine + tRNA(Tyr) <=> AMP + Diphosphate + L-Tyrosyl-tRNA(Tyr) (R02918, EC 6.1.1.1). Catalysed by tyrosyl-tRNA synthetase: C694_03975.
L-Alanine => L-Alanyl-tRNA. ATP + L-Alanine + tRNA(Ala) <=> AMP + Diphosphate + L-Alanyl-tRNA (R03038, EC 6.1.1.7). Catalysed by alanyl-tRNA synthetase: alaS (C694_06400).
L-Arginine => L-Arginyl-tRNA(Arg). ATP + L-Arginine + tRNA(Arg) <=> AMP + Diphosphate + L-Arginyl-tRNA(Arg) (R03646, EC 6.1.1.19). Catalysed by arginyl-tRNA synthetase: argS (C694_01615).
L-Asparaginyl-tRNA(Asn) => L-Aspartyl-tRNA(Asn). L-Asparaginyl-tRNA(Asn) + L-Glutamate + Orthophosphate + ADP <=> L-Aspartyl-tRNA(Asn) + L-Glutamine + ATP + H2O (R04212, EC 6.3.5.6). Catalysed by aspartyl-tRNA(Asn)/glutamyl-tRNA(Gln) amidotransferase subunit A: gatA (C694_04255); aspartyl-tRNA(Asn)/glutamyl-tRNA(Gln) amidotransferase subunit B: gatB (C694_03405); aspartyl-tRNA(Asn)/glutamyl-tRNA(Gln) amidotransferase subunit C: gatC (C694_05015).
L-Cysteine => L-Cysteinyl-tRNA(Cys). ATP + L-Cysteine + tRNA(Cys) <=> AMP + Diphosphate + L-Cysteinyl-tRNA(Cys) (R03650, EC 6.1.1.16). Catalysed by cysteinyl-tRNA synthetase: cysS (C694_04540).
Glutaminyl-tRNA => L-Glutamyl-tRNA(Gln). Glutaminyl-tRNA + L-Glutamate + Orthophosphate + ADP <=> L-Glutamyl-tRNA(Gln) + L-Glutamine + ATP + H2O (R03905, EC 6.3.5.7). Catalysed by aspartyl-tRNA(Asn)/glutamyl-tRNA(Gln) amidotransferase subunit A: gatA; aspartyl-tRNA(Asn)/glutamyl-tRNA(Gln) amidotransferase subunit B: gatB; aspartyl-tRNA(Asn)/glutamyl-tRNA(Gln) amidotransferase subunit C: gatC.
Glycine => Glycyl-tRNA(Gly). ATP + Glycine + tRNA(Gly) <=> AMP + Diphosphate + Glycyl-tRNA(Gly) (R03654, EC 6.1.1.14). Catalysed by glycyl-tRNA synthetase alpha chain: glyQ (C694_04945); glycyl-tRNA synthetase beta chain: glyS (C694_05005).
L-Histidine => L-Histidyl-tRNA(His). ATP + L-Histidine + tRNA(His) <=> AMP + Diphosphate + L-Histidyl-tRNA(His) (R03655, EC 6.1.1.21). Catalysed by histidyl-tRNA synthetase: hisS (C694_06160).
L-Isoleucine => L-Isoleucyl-tRNA(Ile). ATP + L-Isoleucine + tRNA(Ile) <=> AMP + Diphosphate + L-Isoleucyl-tRNA(Ile) (R03656, EC 6.1.1.5). Catalysed by isoleucyl-tRNA synthetase: ileS (C694_07355).
L-Leucine => L-Leucyl-tRNA. ATP + L-Leucine + tRNA(Leu) <=> AMP + Diphosphate + L-Leucyl-tRNA (R03657, EC 6.1.1.4). Catalysed by leucyl-tRNA synthetase: leuS (C694_08015).
L-Lysine => L-Lysyl-tRNA. ATP + L-Lysine + tRNA(Lys) <=> AMP + Diphosphate + L-Lysyl-tRNA (R03658, EC 6.1.1.6). Catalysed by lysyl-tRNA synthetase, class II: lysS (C694_00905).
L-Methionine => L-Methionyl-tRNA. ATP + L-Methionine + tRNA(Met) <=> AMP + Diphosphate + L-Methionyl-tRNA (R03659, EC 6.1.1.10). Catalysed by methionyl-tRNA synthetase: C694_02125.
L-Methionyl-tRNA + 10-Formyltetrahydrofolate <=> Tetrahydrofolate + N-Formylmethionyl-tRNA (R03940, EC 2.1.2.9). Catalysed by methionyl-tRNA formyltransferase: fmt (C694_05885).
L-Phenylalanine => L-Phenylalanyl-tRNA(Phe). ATP + L-Phenylalanine + tRNA(Phe) <=> AMP + Diphosphate + L-Phenylalanyl-tRNA(Phe) (R03660, EC 6.1.1.20). Catalysed by phenylalanyl-tRNA synthetase alpha chain: pheS (C694_02045); phenylalanyl-tRNA synthetase beta chain: pheT (C694_02040).
L-Proline => L-Prolyl-tRNA(Pro). ATP + L-Proline + tRNA(Pro) <=> AMP + Diphosphate + L-Prolyl-tRNA(Pro) (R03661, EC 6.1.1.15). Catalysed by prolyl-tRNA synthetase: C694_01200.
L-Serine => L-Seryl-tRNA(Ser). ATP + L-Serine + tRNA(Ser) <=> AMP + Diphosphate + L-Seryl-tRNA(Ser) (R03662, EC 6.1.1.11). Catalysed by seryl-tRNA synthetase: C694_07665.
L-Threonine => L-Threonyl-tRNA(Thr). ATP + L-Threonine + tRNA(Thr) <=> AMP + Diphosphate + L-Threonyl-tRNA(Thr) (R03663, EC 6.1.1.3). Catalysed by threonyl-tRNA synthetase: thrS (C694_00610).
L-Tryptophan => L-Tryptophanyl-tRNA(Trp). ATP + L-Tryptophan + tRNA(Trp) <=> AMP + Diphosphate + L-Tryptophanyl-tRNA(Trp) (R03664, EC 6.1.1.2). Catalysed by tryptophanyl-tRNA synthetase: C694_06475.
L-Valine => L-Valyl-tRNA(Val). ATP + L-Valine + tRNA(Val) <=> AMP + Diphosphate + L-Valyl-tRNA(Val) (R03665, EC 6.1.1.9). Catalysed by valyl-tRNA synthetase: valS (C694_05955).
L-Aspartate => L-Aspartyl-tRNA(Asp). tRNA(Asp) + L-Aspartate + ATP <=> L-Aspartyl-tRNA(Asp) + Diphosphate + AMP (R05577, EC 6.1.1.12). Catalysed by aspartyl-tRNA synthetase: aspS (C694_03190).
L-Glutamate => L-Glutamyl-tRNA(Glu). tRNA(Glu) + L-Glutamate + ATP <=> L-Glutamyl-tRNA(Glu) + Diphosphate + AMP (R05578, EC 6.1.1.17). Catalysed by glutamyl-tRNA synthetase: gltX (C694_02440), C694_03325.
L-Serine => L-Seryl-tRNA(Sec). ATP + L-Serine + tRNA(Sec) <=> AMP + Diphosphate + L-Seryl-tRNA(Sec) (R08218, EC 6.1.1.11). Catalysed by seryl-tRNA synthetase: C694_07665.
L-Seryl-tRNA(Sec) => L-Selenocysteinyl-tRNA(Sec). L-Seryl-tRNA(Sec) + Selenophosphoric acid <=> L-Selenocysteinyl-tRNA(Sec) + Orthophosphate (R08219, EC 2.9.1.1). Catalysed by L-seryl-tRNA(Ser) seleniumtransferase: C694_07840.

[Other genes on the map]
C694_t08277: tRNA-Ala [K14218]
C694_t08273: tRNA-Ala [K14218]
C694_t08275: tRNA-Arg [K14219]
C694_t08293: tRNA-Arg [K14219]
C694_t08289: tRNA-Arg [K14219]
C694_t08287: tRNA-Arg [K14219]
C694_t08271: tRNA-Asn [K14220]
C694_t08259: tRNA-Asp [K14221]
C694_t08303: tRNA-Cys [K14222]
C694_t08297: tRNA-Gln [K14223]
C694_t08257: tRNA-Glu [K14224]
C694_t08263: tRNA-Glu [K14224]
C694_t08317: tRNA-Gly [K14225]
C694_t08299: tRNA-Gly [K14225]
C694_t08285: tRNA-His [K14226]
C694_t08279: tRNA-Ile [K14227]
C694_t08325: tRNA-Leu [K14228]
C694_t08323: tRNA-Leu [K14228]
C694_t08301: tRNA-Leu [K14228]
C694_t08281: tRNA-Leu [K14228]
C694_t08265: tRNA-Lys [K14229]
C694_t08311: tRNA-Met [K14230]
C694_t08295: tRNA-Met [K14230]
C694_t08291: tRNA-Met [K14230]
C694_t08327: tRNA-Phe [K14231]
C694_t08283: tRNA-Pro [K14232]
C694_t08307: tRNA-Pro [K14232]
C694_t08269: tRNA-Ser [K14233]
C694_t08309: tRNA-Ser [K14233]
C694_t08305: tRNA-Ser [K14233]
C694_t08321: tRNA-Thr [K14234]
C694_t08315: tRNA-Thr [K14234]
C694_t08313: tRNA-Trp [K14235]
C694_t08319: tRNA-Tyr [K14236]
C694_t08261: tRNA-Val [K14237]
C694_t08267: tRNA-Val [K14237]
